One subsystem of AGORA2 Actinomyces cardiffensis F0333, a genome-scale metabolic model of Actinomyces cardiffensis F0333, version 2.01: 14 reactions and 18 genes.

reaction | equation | compartment | EC | gene rule | PMID
acetate kinase | Acetate + ATP <-> Acetyl phosphate + ADP | cytosol | 2.7.2.1 | g.32379.CDS.463 | -
phosphotransacetylase | Acetyl-CoA + phosphate <-> Acetyl phosphate + CoA | cytosol | 2.3.1.8 | g.32379.CDS.107 | -
2-Oxogluterate synthase | CO2 + NADH + Succinyl-CoA -> 2-Oxoglutarate + CoA + NAD+ | cytosol | 1.2.4.2, 1.8.1.4, 2.3.1.61 | 888050.3.peg.256 | -
Dihydroxyacetone phosphotransferase | glycerone + Phosphoenolpyruvate -> Dihydroxyacetone phosphate + Pyruvate | cytosol | 2.7.1.121 | g.32379.CDS.57 or g.32379.CDS.57 or g.32379.CDS.191 or g.32379.CDS.57 or g.32379.CDS.369 | -
D-Lactate Dehydrogenase | D-lactate + NAD+ <-> H+ + NADH + Pyruvate | cytosol | 1.1.1.28 | - | -
pyruvate formate lyase | CoA + Pyruvate -> Acetyl-CoA + Formate | cytosol | 2.3.1.54 | (g.32379.CDS.1627 or g.32379.CDS.1662) or g.32379.CDS.1285 | -
Acetyl-CoA:carbon-dioxide ligase (ADP-forming) | Acetyl-CoA + Carboxybiotin-carboxyl-carrier protein -> Holocarboxylase (biotin covalent bound to Lys residue of apoC) + Malonyl-CoA | cytosol | 6.4.1.2 | g.32379.CDS.1205 and g.32379.CDS.1205 | -
Pyruvate-flavodoxin oxidoreductase (EC 1.2.7.-) | Acetyl-CoA + CO2 + Reduced ferredoxin <-> CoA + Oxidized ferredoxin + H+ + Pyruvate | cytosol | 1.2.7.1 | g.32379.CDS.350 or g.32379.CDS.995 or g.32379.CDS.212 | -
Hydroxyacylglutathione Hydrolase | H2O + (R)-S-lactoylglutathionate(1-) -> Reduced glutathione + H+ + D-lactate | cytosol | 3.1.2.6 | g.32379.CDS.137 or g.32379.CDS.1711 | -
S lactate acetaldehyde lyase formate forming | L-lactate -> Acetaldehyde + Formate | cytosol | - | g.32379.CDS.517 | -
L-Lactate dehydrogenase, irreversible | 2 Ferricytochrome c + L-lactate -> 2 Ferrocytochrome C + 2 H+ + Pyruvate | cytosol | - | g.32379.CDS.56 | -
L-Lactate dehydrogenase (ubiquinone) | L-lactate + Ubiquinone-8 -> Pyruvate + Ubiquinol-8 | cytosol | 1.1.2.3 | g.32379.CDS.56 | -
L-Lactate dehydrogenase (menaquinone) | L-lactate + Menaquinone 8 -> Menaquinol 8 + Pyruvate | cytosol | 1.1.2.3 | g.32379.CDS.56 | -
Malic Enzyme (NADP) | L-malate + NADP+ -> CO2 + NADPH + Pyruvate | cytosol | 1.1.1.40 | g.32379.CDS.1457 | -

Genes: g.32379.CDS.1205, g.32379.CDS.463, 888050.3.peg.256, g.32379.CDS.57, g.32379.CDS.191, g.32379.CDS.369, g.32379.CDS.137, g.32379.CDS.1711, g.32379.CDS.517, g.32379.CDS.56, g.32379.CDS.1457, g.32379.CDS.1627, g.32379.CDS.1662, g.32379.CDS.1285, g.32379.CDS.350, g.32379.CDS.995, g.32379.CDS.212, g.32379.CDS.107

Subsystem: Pyruvate metabolism